Organism: Lentzea jiangxiensis. Proteins placed by automatic annotation (unreviewed entries).

Member: phenylacetate--CoA ligase (EC 6.2.1.30). Genes: SAMN05421507_12457 (A0A1H0WW31)
  2-phenylacetate + ATP + CoA = phenylacetyl-CoA + AMP + diphosphate [RHEA:20956]

Pathway: phenylacetate degradation (aromatic compound metabolism) in Lentzea jiangxiensis.
